Organism: Actinomadura coerulea. Proteins placed by automatic annotation (unreviewed entries).

Sub-pathway: pyridoxine 5'-phosphate from D-erythrose 4-phosphate
Step 3 of 5: phosphoserine transaminase (EC 2.6.1.52). Genes: serC (BKA00_006704, A0A7X0G747)
  O-phospho-L-serine + 2-oxoglutarate = 3-phosphooxypyruvate + L-glutamate [RHEA:14329]
  4-(phosphooxy)-L-threonine + 2-oxoglutarate = (R)-3-hydroxy-2-oxo-4-phosphooxybutanoate + L-glutamate [RHEA:16573]

Pathway: pyridoxine 5'-phosphate biosynthesis (cofactor biosynthesis) in Actinomadura coerulea.
